MapMan bin: Cellular respiration > oxidative phosphorylation > cytochrome c > cytochrome c protein
Species: Saccharum spontaneum
Database: MapMan bin assignment (PLAZA 5.0)
Identifier: 2.4.4.1
Parent bin: Cellular respiration > oxidative phosphorylation > cytochrome c

Genes assigned to this bin (2):
- Sspon.03G0001790-1A
- Sspon.03G0001790-2D
